GMP biosynthesis in Candidatus Nitrosopumilus koreensis AR1

Class: Purine metabolism. Proteins placed by automatic annotation (unreviewed entries).

Sub-pathway: GMP from XMP (L-Gln route)
Step 1 of 1: GMP synthase (glutamine-hydrolyzing) (EC 6.3.5.2). Genes: guaA (NKOR_08555, K0B5U8)
  XMP + L-glutamine + ATP + H2O = GMP + L-glutamate + AMP + diphosphate + 2 H(+) [RHEA:11680]
